Organism: Vanilla planifolia
Source: MapMan bin assignment (PLAZA 5.0)

Genes assigned to this bin (2):
- HPP92_025314
- HPP92_007014

MapMan bin: Protein homeostasis > protein quality control > ribosome-associated chaperone activities > NAC chaperone heterodimer > subunit beta
Identifier: 19.1.2.1.2
Parent bin: Protein homeostasis > protein quality control > ribosome-associated chaperone activities > NAC chaperone heterodimer
